# Bacterial secretion system - Vibrio pelagius
KEGG pathway vpg03070
Organism: Vibrio pelagius (Prokaryotes > Bacteria > other Gammaproteobacteria > Vibrio)
Genes are placed on KEGG's reference pathway by orthology. The organism may not use every step.
Class: Environmental Information Processing > Membrane transport

Gram-negative bacteria secrete a wide range of proteins whose functions include biogenesis of organelles, such as pilli and flagella, nutrient acquisition, virulence, and efflux of drugs and other toxins. Six distinct secretion systems have been shown to mediate protein export through the inner and outer membranes of Gram-negative bacteria. These pathways are highly conserved throughout the Gram-negative bacterial species. In Gram-positive bacteria, secreted proteins are commonly translocated across the single membrane by the Sec pathway or the two-arginine (Tat) pathway.

Genes:
  LZI70_00840: TolC family protein [K12340]
  LZI70_00890: TolC family protein [K12340]
  tolC (LZI70_04925): outer membrane channel protein TolC [K12340]
  gspD (LZI70_06385): type II secretion system secretin GspD [K02453]
  gspC (LZI70_06390): type II secretion system protein GspC [K02452]
  gspF (LZI70_06375): type II secretion system inner membrane protein GspF [K02455]
  gspG (LZI70_06370): type II secretion system major pseudopilin GspG [K02456]
  gspH (LZI70_06365): type II secretion system minor pseudopilin GspH [K02457]
  gspI (LZI70_06360): type II secretion system minor pseudopilin GspI [K02458]
  gspJ (LZI70_06355): type II secretion system minor pseudopilin GspJ [K02459]
  gspK (LZI70_06350): type II secretion system minor pseudopilin GspK [K02460]
  gspL (LZI70_06345): type II secretion system protein GspL [K02461]
  LZI70_06340: type II secretion system protein M [K02462]
  gspE (LZI70_06380): type II secretion system ATPase GspE [K02454; EC 7.4.2.8]
  secD (LZI70_04180): protein translocase subunit SecD [K03072]
  secD (LZI70_13920): protein translocase subunit SecD [K03072]
  secF (LZI70_04175): protein translocase subunit SecF [K03074]
  secF (LZI70_13925): protein translocase subunit SecF [K03074]
  secE (LZI70_07840): preprotein translocase subunit SecE [K03073]
  secG (LZI70_09915): preprotein translocase subunit SecG [K03075]
  secY (LZI70_08560): preprotein translocase subunit SecY [K03076]
  yajC (LZI70_04185): preprotein translocase subunit YajC [K03210]
  yidC (LZI70_06935): membrane protein insertase YidC [K03217]
  secA (LZI70_04735): preprotein translocase subunit SecA [K03070; EC 7.4.2.8]
  ftsY (LZI70_07605): signal recognition particle-docking protein FtsY [K03110]
  secB (LZI70_05995): protein-export chaperone SecB [K03071]
  ffh (LZI70_09565): signal recognition particle protein [K03106; EC 3.6.5.4]
  tatA (LZI70_06535): Sec-independent protein translocase subunit TatA [K03116]
  tatB (LZI70_06530): Sec-independent protein translocase protein TatB [K03117]
  tatC (LZI70_06525): twin-arginine translocase subunit TatC [K03118]
